Carbohydrate-active enzymes of one genome, by CAZy family (locus or protein name [GenBank protein]).
Glycoside Hydrolases (GH) in 14 proteins; GlycosylTransferases (GT) in 14 proteins; Polysaccharide Lyases (PL) in 1 proteins; Carbohydrate Esterases (CE) in 2 proteins; Carbohydrate-Binding Modules (CBM) in 6 proteins

GH13 (2): WDR10_02590 (fragment) [WXG63275.1]; WDR10_02595 (fragment) [WXG63276.1]
GH20 (1): WDR10_04250 [WXG63594.1]
GH23 (2): WDR10_13585 [WXG62535.1]; WDR10_02720 [WXG63299.1]
GH25 (3): WDR10_09745 [WXG61857.1]; WDR10_09710 [WXG61850.1]; WDR10_09715 [WXG61851.1]
GH73 (3): WDR10_02095 [WXG63185.1]; WDR10_10145 [WXG61937.1]; WDR10_02085 [WXG63183.1]
GH73+CBM50+CBM50 (1): WDR10_07525 [WXG61442.1]
GH126 (1): WDR10_07820 [WXG61498.1]
GH170 (1): WDR10_07335 [WXG64154.1]
GT2 (4): WDR10_05175 [WXG63768.1]; WDR10_11120 [WXG62095.1]; WDR10_07805 [WXG61495.1]; WDR10_08970 [WXG61714.1]
GT4 (3): WDR10_02010 [WXG63169.1]; WDR10_02060 [WXG63179.1]; WDR10_04655 (BshA) [WXG63671.1]
GT26 (1): WDR10_02295 [WXG63222.1]
GT28 (1): WDR10_05355 [WXG63804.1]
GT51 (3): WDR10_10640 [WXG62004.1]; WDR10_04775 [WXG63693.1]; WDR10_09995 [WXG61907.1]
GT119 (2): WDR10_03185 [WXG63390.1]; WDR10_12900 [WXG62403.1]
PL9 (1): WDR10_05010 [WXG63736.1]
CE4 (1): WDR10_01235 [WXG63025.1]
CE9 (1): WDR10_09035 (NagA) [WXG61726.1]
CBM50 (4): WDR10_05535 [WXG63838.1]; WDR10_07515 [WXG61440.1]; WDR10_05160 [WXG63765.1]; WDR10_12490 [WXG62336.1]
CBM50+CBM50+CBM50 (1): WDR10_02310 [WXG63225.1]

This is Kurthia gibsonii ND2.